Organism: Bombycilla garrulus. Proteins placed by automatic annotation (unreviewed entries).

Member: phosphatidate phosphatase (EC 3.1.3.4); diacylglycerol diphosphate phosphatase (EC 3.6.1.75); 2-lysophosphatidate phosphatase (EC 3.1.3.106). Genes: Plpp1 (BOMGAR_R11649, A0A7L1MPI5)
  a 1,2-diacyl-sn-glycero-3-phosphate + H2O = a 1,2-diacyl-sn-glycerol + phosphate [RHEA:27429]
  1,2-di-(9Z-octadecenoyl)-sn-glycero-3-phosphate + H2O = 1,2-di-(9Z-octadecenoyl)-sn-glycerol + phosphate [RHEA:43244]
  an N-acylsphing-4-enine 1-phosphate + H2O = an N-acylsphing-4-enine + phosphate [RHEA:33743]
  (9Z)-octadecenoyl-sn-glycero-3-phosphate + H2O = (9Z-octadecenoyl)-glycerol + phosphate [RHEA:50884]
  a monoacyl-sn-glycero-3-phosphate + H2O = a monoacylglycerol + phosphate [RHEA:46736]
  sphing-4-enine 1-phosphate + H2O = sphing-4-enine + phosphate [RHEA:27518]
  N-(9Z-octadecenoyl)-ethanolamine phosphate + H2O = N-(9Z-octadecenoyl) ethanolamine + phosphate [RHEA:62160]
  N-(octanoyl)-sphing-4-enine-1-phosphate + H2O = N-octanoylsphing-4-enine + phosphate [RHEA:62040]
  1,2-dihexadecanoyl-sn-glycero-3-phosphate + H2O = 1,2-dihexadecanoyl-sn-glycerol + phosphate [RHEA:43236]
  a 1,2-diacyl-sn-glycerol 3-diphosphate + H2O = a 1,2-diacyl-sn-glycero-3-phosphate + phosphate + H(+) [RHEA:27449]
  1-(9Z-octadecenoyl)-sn-glycero-3-phosphate + H2O = 1-(9Z-octadecenoyl)-sn-glycerol + phosphate [RHEA:39835]
  a 1-acyl-sn-glycero-3-phosphate + H2O = a 1-acyl-sn-glycerol + phosphate [RHEA:33155]
  1-hexadecanoyl-2-(9Z-octadecenoyl)-sn-glycero-3-phosphate + H2O = 1-hexadecanoyl-2-(9Z-octadecenoyl)-sn-glycerol + phosphate [RHEA:41255]
Other members. Genes: Plpp4 (BOMGAR_R08469, A0A7L1MAF8), Lpcat1 (BOMGAR_R05220, A0A7L1MEG7), Plpp5 (BOMGAR_R07999, A0A7L1MJE7)

Pathway: phospholipid metabolism (lipid metabolism) in Bombycilla garrulus.
